MapMan bin: RNA processing > pre-mRNA splicing > spliceosome-associated non-snRNP MOS4-associated complex (MAC) > core components > component PRL1/MAC2
Species: Oryza alta
Database: MapMan bin assignment (PLAZA 5.0)
Identifier: 16.2.5.1.3
Parent bin: RNA processing > pre-mRNA splicing > spliceosome-associated non-snRNP MOS4-associated complex (MAC) > core components

Genes assigned to this bin (3):
- GWHGAZTO074110
- GWHGAZTO098711
- GWHGAZTO023834
